488730.15 (emmamglass/ProbioticsAndWomensHealth): Histidine metabolism
Organism: Burkholderia arboris
17 reactions and 48 genes.
The model file names no subsystems; reactions are grouped by the subsystem or pathway that their identifiers have in BiGG, VMH, KEGG or MetaCyc, so a group may be only a fragment of its pathway.
Gene identifiers with a prefix, such as bur:Bcep18194_A5478, appear to be sequence matches in KEGG and can belong to other species.

reaction | equation | compartment | EC | gene rule | PMID
rxn01642_c: 4-imidazolone-5-propanoate amidohydrolase | 4-Imidazolone-5-propanoate + H2O => N-Formimino-L-glutamate | cytosol | 3.5.2.7 | bur:Bcep18194_A5478 or azt:TSH58p_29340 or amo:Anamo_0713 | -
rxn01640_c: N-Formimino-L-glutamate iminohydrolase | H2O + N-Formimino-L-glutamate <=> NH3 + N-Formyl-L-glutamate | cytosol | 3.5.3.13 | bcep:APZ15_16080 or mno:Mnod_1040 | -
rxn00375_c: N-Formyl-L-glutamate amidohydrolase | N-Formyl-L-glutamate + H2O <=> L-Glutamate + Formate | cytosol | 3.5.1.68 | bstl:BBJ41_00090 or bmec:WJ16_31315 | -
rxn38148_c: 5-Amino-2-oxopentanoate:2-oxoglutarate aminotransferase | imidazole acetol-phosphate + L-Glutamate <=> L-histidinol-phosphate + 2-Oxoglutarate | cytosol | 2.6.1.9 | bstl:BBJ41_33450 or bpyr:ABD05_04065 or bcn:Bcen_2681 | -
rxn32516_c: Imidazole acetaldehyde:NAD+ oxidoreductase | Imidazole acetaldehyde + H2O + NAD <=> 4-Imidazoleacetate + NADH + 2 H+ | cytosol | 1.2.1.3 | bstl:BBJ41_38165 or bcn:Bcen_1806 or bxe:Bxe_A0172 or bstl:BBJ41_29840 or bstl:BBJ41_37850 or bstl:BBJ41_38025 or bct:GEM_3210 or bpyr:ABD05_34095 or bpyr:ABD05_14905 or sld:T261_0279 | -
rxn03195_c: N-Methylhistamine:Oxygen Oxidoreductase (Deaminating) (Copper-Containing) | 3-Methylhistamine + H2O + O2 => Methylimidazoleacetaldehyde + NH3 + H2O2 | cytosol | 1.4.3.4 | sxi:SXIM_49010 or bcep:APZ15_24970 or bcep:APZ15_25025 or smaz:LH19_21290 | -
rxn02085_c: 4,5-Dihydro-4-oxo-5-imidazolepropanoate hydro-lyase | 4-Imidazolone-5-propanoate <=> H2O + Urocanate | cytosol | 4.2.1.49 | bct:GEM_1252 or bur:Bcep18194_B3016 or rsa:RSal33209_1322 | -
rxn19213_c: Phosphoribosyladenosine Triphosphate:Pyrophosphate Phosphoribosyltransferase | ATP + PRPP => PPi + H+ + Phosphoribosyl-ATP | cytosol | 2.4.2.17 | bpyr:ABD05_15190 or bcn:Bcen_2683 | -
rxn19898_c: Phosphoribosyl-Atp Pyrophosphatase | Phosphoribosyl-ATP + H2O => Phosphoribosyl-AMP + PPi + 2 H+ | cytosol | 3.6.1.31 | vff:VITFI_CDS0187 or bstl:BBJ41_11895 or psl:Psta_2019 | -
rxn30697_c: 1-(5-phospho-D-ribosyl)-AMP 1,6-hydrolase | H2O + Phosphoribosyl-AMP <=> phosphoribosylformiminoaicar-phosphate | cytosol | 3.5.4.19 | vff:VITFI_CDS0187 or psl:Psta_2019 or bsem:WJ12_01845 | -
rxn20608_c: 1-(5-Phosphoribosyl)-5-[(5-Phosphoribosylamino)Methylideneamino]Imidazole-4-Carboxamide Ketol-Isomerase | phosphoribosylformiminoaicar-phosphate <=> phosphoribulosylformimino-AICAR-phosphate | cytosol | 5.3.1.16 | chit:FW415_10855 or aace:A0U92_13610 or bcep:APZ15_05765 | -
rxn19830_c: GLUTAMIDOTRANS-RXN | L-Glutamine + phosphoribulosylformimino-AICAR-phosphate => L-Glutamate + H+ + D-erythro-imidazol-glycerol-phosphate + AICAR | cytosol | 2.4.2.-, 4.1.3.-, 4.3.2.10 | rsy:RSUY_05230 or bct:GEM_3093 or bcn:Bcen_2676 | -
rxn30708_c: D-erythro-1-(Imidazol-4-yl)glycerol 3-phosphate hydro-lyase | D-erythro-imidazol-glycerol-phosphate => H2O + imidazole acetol-phosphate | cytosol | 4.2.1.19 | bcm:Bcenmc03_0406 | -
rxn19896_c: Histidinol dehydrogenase | L-Histidinol + NAD <=> NADH + H+ + L-Histidinal | cytosol | 1.1.1.23 | bcj:BCAL0312 or bcv:Bcav_2396 | -
rxn19892_c: Histidinal dehydrogenase | L-Histidinal + H2O + NAD <=> NADH + 2 H+ + L-Histidine | cytosol | 1.1.1.23 | bcj:BCAL0312 or bcv:Bcav_2396 | -
rxn00867_c: L-Histidine Ammonia-Lyase (Urocanate-Forming) | L-Histidine => Urocanate + NH3 | cytosol | 4.3.1.3 | cof:FOZ74_06770 or bpyr:ABD05_00780 or bstl:BBJ41_28525 | -
rxn14097_c: S-adenosyl-L-methionine:L-histidine Nalpha-methyltransferase | 3 S-Adenosyl-L-methionine + L-Histidine <=> Hercynine + 3 S-Adenosyl-homocysteine + 3 H+ | cytosol | 2.1.1.44 | bpyr:ABD05_06170 or alo:CRK56189 or scl:sce7073 | -

Genes: bur:Bcep18194_A5478, azt:TSH58p_29340, amo:Anamo_0713, bstl:BBJ41_38165, bcn:Bcen_1806, bxe:Bxe_A0172, bstl:BBJ41_29840, bstl:BBJ41_37850, bstl:BBJ41_38025, bct:GEM_3210, bpyr:ABD05_34095, bpyr:ABD05_14905, sld:T261_0279, cof:FOZ74_06770, bpyr:ABD05_00780, bstl:BBJ41_28525, sxi:SXIM_49010, bcep:APZ15_24970, bcep:APZ15_25025, smaz:LH19_21290, bstl:BBJ41_33450, bpyr:ABD05_04065, bcn:Bcen_2681, vff:VITFI_CDS0187, bstl:BBJ41_11895, psl:Psta_2019, bsem:WJ12_01845, bcm:Bcenmc03_0406, bpyr:ABD05_06170, alo:CRK56189, scl:sce7073, chit:FW415_10855, aace:A0U92_13610, bcep:APZ15_05765, bct:GEM_1252, bur:Bcep18194_B3016, rsa:RSal33209_1322, bpyr:ABD05_15190, bcn:Bcen_2683, bcj:BCAL0312, bcv:Bcav_2396, rsy:RSUY_05230, bct:GEM_3093, bcn:Bcen_2676, bstl:BBJ41_00090, bmec:WJ16_31315, bcep:APZ15_16080, mno:Mnod_1040